Heme O biosynthesis in Anoxybacteroides amylolyticum

Class: Porphyrin-containing compound metabolism. Proteins placed by automatic annotation (unreviewed entries).

Sub-pathway: heme O from protoheme
Step 1 of 1: heme o synthase (EC 2.5.1.141). Genes: cyoE (GFC30_1381, A0A160F214)
  heme b + (2E,6E)-farnesyl diphosphate + H2O = Fe(II)-heme o + diphosphate [RHEA:28070]
